# Caprolactam degradation - Temperatibacter marinus
KEGG pathway tmk00930
Organism: Temperatibacter marinus (Prokaryotes > Bacteria > Alphaproteobacteria > Temperatibacter)
Projected from a reference pathway through KEGG orthologs, so not all of it need apply to this organism.
Class: Metabolism > Xenobiotics biodegradation and metabolism

## Reactions
* epsilon-Caprolactone => 6-Hydroxyhexanoic acid. epsilon-Caprolactone + H2O <=> 6-Hydroxyhexanoic acid (R03751, EC 3.1.1.17). Catalysed by gluconolactonase: QGN29_14245.
* 5-Carboxy-2-pentenoyl-CoA => (3S)-3-Hydroxyadipyl-CoA. 5-Carboxy-2-pentenoyl-CoA + H2O <=> (3S)-3-Hydroxyadipyl-CoA (R06942, EC 4.2.1.17). Catalysed by enoyl-CoA hydratase: QGN29_05360; 3-hydroxyacyl-CoA dehydrogenase / enoyl-CoA hydratase / 3-hydroxybutyryl-CoA epimerase: QGN29_06100.
* (3S)-3-Hydroxyadipyl-CoA => 3-Oxoadipyl-CoA. (3S)-3-Hydroxyadipyl-CoA + NAD+ <=> 3-Oxoadipyl-CoA + NADH + H+ (R06941, EC 1.1.1.35). Catalysed by 3-hydroxyacyl-CoA dehydrogenase / enoyl-CoA hydratase / 3-hydroxybutyryl-CoA epimerase: QGN29_06100.
